Lysine biosynthesis in unclassified Oscillibacter (metagenomic species pangenome msp_0423)
Subsystem of Gut microbiome atlas model msp_0423, a genome-scale metabolic model of unclassified Oscillibacter (metagenomic species pangenome msp_0423). It holds 15 reactions.
The model file names no subsystems; reactions are grouped by the subsystem or pathway that their identifiers have in BiGG, VMH, KEGG or MetaCyc, so a group may be only a fragment of its pathway.

1. L-2-Aminoadipate:2-oxoglutarate aminotransferase, EC 2.6.1.39
   2-Oxoglutarate + L-2-Aminoadipate <-> L-Glutamate + 2-Oxoadipate  (cytosol)

2. Acetyl-L,L-diaminopimelate aminotransferase, EC 2.6.1.-
   2-Oxoglutarate + N-acetyl-LL-2,6-diaminopimelate <-> L-Glutamate + L-2-Acetamido-6-oxopimelate  (cytosol)

3. N-Succinyl-L-2,6-diaminoheptanedioate:2-ocoglytarate, EC 2.6.1.17
   2-Oxoglutarate + N-Succinyl-L-2,6-diaminopimelate <-> L-Glutamate + N-Succinyl-L-2-amino-6-oxopimelate  (cytosol)

4. Succinyl-CoA:2,3,4,5-tetrahydropyridine-2,6-dicarboxylate, EC 2.3.1.117
   CoA + N-Succinyl-L-2-amino-6-oxopimelate -> H2O + Succinyl-CoA + tetrahydrodipicolinate  (cytosol)

5. 2,3,4,5-Tetrahydrodipicolinate:NAD+ oxidoreductase, EC 1.3.1.26
   NAD + tetrahydrodipicolinate <-> NADH + H+ + Dihydrodipicolinate  (cytosol)

6. 2,3,4,5-Tetrahydrodipicolinate:NADP+ oxidoreductase, EC 1.3.1.26
   NADP + tetrahydrodipicolinate <-> NADPH + H+ + Dihydrodipicolinate  (cytosol)

7. Acetyl-CoA:L-2,3,4,5-tetrahydrodipicolinate N2-acetyltransferase, EC 2.3.1.89
   H2O + Acetyl-CoA + tetrahydrodipicolinate <-> CoA + L-2-Acetamido-6-oxopimelate  (cytosol)

8. N6-Acetyl-LL-2,6-diaminoheptanedioate amidohydrolase, EC 3.5.1.47
   H2O + N-acetyl-LL-2,6-diaminopimelate -> Acetate + LL-2,6-Diaminopimelate  (cytosol)

9. N-Succinyl-LL-2,6-diaminoheptanedioate amidohydrolase, EC 3.5.1.18
   H2O + N-Succinyl-L-2,6-diaminopimelate <-> Succinate + LL-2,6-Diaminopimelate  (cytosol)

10. LL-2,6-Diaminoheptanedioate 2-epimerase, EC 5.1.1.7
   LL-2,6-Diaminopimelate <-> meso-2,6-Diaminopimelate  (cytosol)

11. meso-2,6-Diaminoheptanedioate carboxy-lyase, EC 4.1.1.20
   H+ + meso-2,6-Diaminopimelate -> CO2 + L-Lysine  (cytosol)

12. UDP-N-acetylmuramoyl-L-alanyl-D-glutamate:meso-2,6-, EC 6.3.2.13
   ATP + meso-2,6-Diaminopimelate + UDP-N-acetylmuramoyl-L-alanyl-D-glutamate -> ADP + Phosphate + H+ + UDP-N-acetylmuramoyl-L-alanyl-D-gamma-glutamyl-meso-2-6-diaminopimelate  (cytosol)

13. UDP-N-acetylmuramoyl-L-alanyl-D-glutamyl-meso-2,6-, EC 6.3.2.10, 6.3.2.15
   ATP + Ala-Ala + UDP-N-acetylmuramoyl-L-alanyl-D-gamma-glutamyl-meso-2-6-diaminopimelate -> ADP + Phosphate + H+ + UDP-N-acetylmuramoyl-L-alanyl-D-glutamyl-6-carboxy-L-lysyl-D-alanyl- D-alanine  (cytosol)

14. 2-Hydroxybutane-1,2,4-tricarboxylate hydro-lyase, EC 4.2.1.36, 4.2.1.79
   Homocitrate <-> H2O + cis-Homoaconitate  (cytosol)

15. Homoisocitrate hydro-lyase, EC 4.2.1.36
   Homoisocitrate <-> H2O + cis-Homoaconitate  (cytosol)